Transport reactions in Esox lucius (part 8 of 19)
Subsystem of 8010 (GEMsforTrophicLevels), a genome-scale metabolic model of Esox lucius. It holds 3912 reactions and 720 genes.

1277. HMR 0427 (HMR_0427)
   (4Z,7Z,10Z,13Z,16Z)-DPA [cytosol] + ATP [cytosol] + H2O [cytosol] => (4Z,7Z,10Z,13Z,16Z)-DPA [extracellular] + ADP [cytosol] + H+ [cytosol] + Pi [cytosol]
   Genes: LOC105021086 or abca1b

1278. HMR_0274
   (6Z,9Z)-octadecadienoic acid [extracellular] => (6Z,9Z)-octadecadienoic acid [cytosol]
   Genes: ENSELUG00000000357 or cd36 or fabp4a or LOC105019354 or slc27a4 or LOC105012571 or LOC105031603 or ENSELUG00000015200 or fabp1a or LOC105024022 or slc27a6 or fabp10a or fabp7b or slc27a1a or ENSELUG00000027431 or fabp4b or rbp5 or fabp3 or ENSELUG00000032130

1279. HMR 0277 (HMR_0277)
   (6Z,9Z)-octadecadienoic acid [cytosol] + ATP [cytosol] + H2O [cytosol] => (6Z,9Z)-octadecadienoic acid [extracellular] + ADP [cytosol] + H+ [cytosol] + Pi [cytosol]
   Genes: LOC105021086 or abca1b

1280. HMR_0420
   (6Z,9Z,12Z,15Z,18Z)-TPA [extracellular] => (6Z,9Z,12Z,15Z,18Z)-TPA [cytosol]
   Genes: ENSELUG00000000357 or cd36 or fabp4a or LOC105019354 or slc27a4 or LOC105012571 or LOC105031603 or ENSELUG00000015200 or fabp1a or LOC105024022 or slc27a6 or fabp10a or fabp7b or slc27a1a or ENSELUG00000027431 or fabp4b or rbp5 or fabp3 or ENSELUG00000032130

1281. HMR 0423 (HMR_0423)
   (6Z,9Z,12Z,15Z,18Z)-TPA [cytosol] + ATP [cytosol] + H2O [cytosol] => (6Z,9Z,12Z,15Z,18Z)-TPA [extracellular] + ADP [cytosol] + H+ [cytosol] + Pi [cytosol]
   Genes: LOC105021086 or abca1b

1282. HMR_0372
   (6Z,9Z,12Z,15Z,18Z,21Z)-THA [extracellular] => (6Z,9Z,12Z,15Z,18Z,21Z)-THA [cytosol]
   Genes: ENSELUG00000000357 or cd36 or fabp4a or LOC105019354 or slc27a4 or LOC105012571 or LOC105031603 or ENSELUG00000015200 or fabp1a or LOC105024022 or slc27a6 or fabp10a or fabp7b or slc27a1a or ENSELUG00000027431 or fabp4b or rbp5 or fabp3 or ENSELUG00000032130

1283. HMR 0375 (HMR_0375)
   (6Z,9Z,12Z,15Z,18Z,21Z)-THA [cytosol] + ATP [cytosol] + H2O [cytosol] => (6Z,9Z,12Z,15Z,18Z,21Z)-THA [extracellular] + ADP [cytosol] + H+ [cytosol] + Pi [cytosol]
   Genes: LOC105021086 or abca1b

1284. HMR 0270 (HMR_0270)
   (7Z)-octadecenoic acid [extracellular] => (7Z)-octadecenoic acid [cytosol]
   Genes: ENSELUG00000000357 or cd36 or fabp4a or LOC105019354 or slc27a4 or LOC105012571 or LOC105031603 or ENSELUG00000015200 or fabp1a or LOC105024022 or slc27a6 or fabp10a or fabp7b or slc27a1a or ENSELUG00000027431 or fabp4b or rbp5 or fabp3 or ENSELUG00000032130

1285. HMR 0273 (HMR_0273)
   (7Z)-octadecenoic acid [cytosol] + ATP [cytosol] + H2O [cytosol] => (7Z)-octadecenoic acid [extracellular] + ADP [cytosol] + H+ [cytosol] + Pi [cytosol]
   Genes: LOC105021086 or abca1b

1286. HMR 0203 (HMR_0203)
   (7Z)-tetradecenoic acid [extracellular] => (7Z)-tetradecenoic acid [cytosol]
   Genes: ENSELUG00000000357 or cd36 or fabp4a or LOC105019354 or slc27a4 or LOC105012571 or LOC105031603 or ENSELUG00000015200 or fabp1a or LOC105024022 or slc27a6 or fabp10a or fabp7b or slc27a1a or ENSELUG00000027431 or fabp4b or rbp5 or fabp3 or ENSELUG00000032130

1287. HMR 0207 (HMR_0207)
   (7Z)-tetradecenoic acid [cytosol] + ATP [cytosol] + H2O [cytosol] => (7Z)-tetradecenoic acid [extracellular] + ADP [cytosol] + H+ [cytosol] + Pi [cytosol]
   Genes: LOC105021086 or abca1b

1288. HMR_0199
   (9E)-tetradecenoic acid [extracellular] => (9E)-tetradecenoic acid [cytosol]
   Genes: ENSELUG00000000357 or cd36 or fabp4a or LOC105019354 or slc27a4 or LOC105012571 or LOC105031603 or ENSELUG00000015200 or fabp1a or LOC105024022 or slc27a6 or fabp10a or fabp7b or slc27a1a or ENSELUG00000027431 or fabp4b or rbp5 or fabp3 or ENSELUG00000032130

1289. HMR_0202
   (9E)-tetradecenoic acid [cytosol] + ATP [cytosol] + H2O [cytosol] => (9E)-tetradecenoic acid [extracellular] + ADP [cytosol] + H+ [cytosol] + Pi [cytosol]
   Genes: LOC105021086 or abca1b

1290. HMR_0416
   (9Z,12Z,15Z,18Z)-TTA [extracellular] => (9Z,12Z,15Z,18Z)-TTA [cytosol]
   Genes: ENSELUG00000000357 or cd36 or fabp4a or LOC105019354 or slc27a4 or LOC105012571 or LOC105031603 or ENSELUG00000015200 or fabp1a or LOC105024022 or slc27a6 or fabp10a or fabp7b or slc27a1a or ENSELUG00000027431 or fabp4b or rbp5 or fabp3 or ENSELUG00000032130

1291. HMR 0419 (HMR_0419)
   (9Z,12Z,15Z,18Z)-TTA [cytosol] + ATP [cytosol] + H2O [cytosol] => (9Z,12Z,15Z,18Z)-TTA [extracellular] + ADP [cytosol] + H+ [cytosol] + Pi [cytosol]
   Genes: LOC105021086 or abca1b

1292. HMR_0368
   (9Z,12Z,15Z,18Z,21Z)-TPA [extracellular] => (9Z,12Z,15Z,18Z,21Z)-TPA [cytosol]
   Genes: ENSELUG00000000357 or cd36 or fabp4a or LOC105019354 or slc27a4 or LOC105012571 or LOC105031603 or ENSELUG00000015200 or fabp1a or LOC105024022 or slc27a6 or fabp10a or fabp7b or slc27a1a or ENSELUG00000027431 or fabp4b or rbp5 or fabp3 or ENSELUG00000032130

1293. HMR 0371 (HMR_0371)
   (9Z,12Z,15Z,18Z,21Z)-TPA [cytosol] + ATP [cytosol] + H2O [cytosol] => (9Z,12Z,15Z,18Z,21Z)-TPA [extracellular] + ADP [cytosol] + H+ [cytosol] + Pi [cytosol]
   Genes: LOC105021086 or abca1b

1294. HMR 0388 (HMR_0388)
   10,13,16,19-docosatetraenoic acid [extracellular] => 10,13,16,19-docosatetraenoic acid [cytosol]
   Genes: ENSELUG00000000357 or cd36 or fabp4a or LOC105019354 or slc27a4 or LOC105012571 or LOC105031603 or ENSELUG00000015200 or fabp1a or LOC105024022 or slc27a6 or fabp10a or fabp7b or slc27a1a or ENSELUG00000027431 or fabp4b or rbp5 or fabp3 or ENSELUG00000032130

1295. HMR 0391 (HMR_0391)
   10,13,16,19-docosatetraenoic acid [cytosol] + ATP [cytosol] + H2O [cytosol] => 10,13,16,19-docosatetraenoic acid [extracellular] + ADP [cytosol] + H+ [cytosol] + Pi [cytosol]
   Genes: LOC105021086 or abca1b

1296. HMR 0436 (HMR_0436)
   10,13,16-docosatriynoic acid [extracellular] => 10,13,16-docosatriynoic acid [cytosol]
   Genes: ENSELUG00000000357 or cd36 or fabp4a or LOC105019354 or slc27a4 or LOC105012571 or LOC105031603 or ENSELUG00000015200 or fabp1a or LOC105024022 or slc27a6 or fabp10a or fabp7b or slc27a1a or ENSELUG00000027431 or fabp4b or rbp5 or fabp3 or ENSELUG00000032130

1297. HMR 0439 (HMR_0439)
   10,13,16-docosatriynoic acid [cytosol] + ATP [cytosol] + H2O [cytosol] => 10,13,16-docosatriynoic acid [extracellular] + ADP [cytosol] + H+ [cytosol] + Pi [cytosol]
   Genes: LOC105021086 or abca1b

1298. HMR 0392 (HMR_0392)
   12,15,18,21-tetracosatetraenoic acid [extracellular] => 12,15,18,21-tetracosatetraenoic acid [cytosol]
   Genes: ENSELUG00000000357 or cd36 or fabp4a or LOC105019354 or slc27a4 or LOC105012571 or LOC105031603 or ENSELUG00000015200 or fabp1a or LOC105024022 or slc27a6 or fabp10a or fabp7b or slc27a1a or ENSELUG00000027431 or fabp4b or rbp5 or fabp3 or ENSELUG00000032130

1299. HMR 0395 (HMR_0395)
   12,15,18,21-tetracosatetraenoic acid [cytosol] + ATP [cytosol] + H2O [cytosol] => 12,15,18,21-tetracosatetraenoic acid [extracellular] + ADP [cytosol] + H+ [cytosol] + Pi [cytosol]
   Genes: LOC105021086 or abca1b

1300. HMR 0384 (HMR_0384)
   13,16,19-docosatrienoic acid [extracellular] => 13,16,19-docosatrienoic acid [cytosol]
   Genes: ENSELUG00000000357 or cd36 or fabp4a or LOC105019354 or slc27a4 or LOC105012571 or LOC105031603 or ENSELUG00000015200 or fabp1a or LOC105024022 or slc27a6 or fabp10a or fabp7b or slc27a1a or ENSELUG00000027431 or fabp4b or rbp5 or fabp3 or ENSELUG00000032130

1301. HMR 0387 (HMR_0387)
   13,16,19-docosatrienoic acid [cytosol] + ATP [cytosol] + H2O [cytosol] => 13,16,19-docosatrienoic acid [extracellular] + ADP [cytosol] + H+ [cytosol] + Pi [cytosol]
   Genes: LOC105021086 or abca1b

1302. HMR 0232 (HMR_0232)
   7-palmitoleic acid [extracellular] => 7-palmitoleic acid [cytosol]
   Genes: ENSELUG00000000357 or cd36 or fabp4a or LOC105019354 or slc27a4 or LOC105012571 or LOC105031603 or ENSELUG00000015200 or fabp1a or LOC105024022 or slc27a6 or fabp10a or fabp7b or slc27a1a or ENSELUG00000027431 or fabp4b or rbp5 or fabp3 or ENSELUG00000032130

1303. HMR 0235 (HMR_0235)
   7-palmitoleic acid [cytosol] + ATP [cytosol] + H2O [cytosol] => 7-palmitoleic acid [extracellular] + ADP [cytosol] + H+ [cytosol] + Pi [cytosol]
   Genes: LOC105021086 or abca1b

1304. HMR 0300 (HMR_0300)
   8,11-eicosadienoic acid [extracellular] => 8,11-eicosadienoic acid [cytosol]
   Genes: ENSELUG00000000357 or cd36 or fabp4a or LOC105019354 or slc27a4 or LOC105012571 or LOC105031603 or ENSELUG00000015200 or fabp1a or LOC105024022 or slc27a6 or fabp10a or fabp7b or slc27a1a or ENSELUG00000027431 or fabp4b or rbp5 or fabp3 or ENSELUG00000032130

1305. HMR 0303 (HMR_0303)
   8,11-eicosadienoic acid [cytosol] + ATP [cytosol] + H2O [cytosol] => 8,11-eicosadienoic acid [extracellular] + ADP [cytosol] + H+ [cytosol] + Pi [cytosol]
   Genes: LOC105021086 or abca1b

1306. HMR 0296 (HMR_0296)
   9-eicosenoic acid [extracellular] => 9-eicosenoic acid [cytosol]
   Genes: ENSELUG00000000357 or cd36 or fabp4a or LOC105019354 or slc27a4 or LOC105012571 or LOC105031603 or ENSELUG00000015200 or fabp1a or LOC105024022 or slc27a6 or fabp10a or fabp7b or slc27a1a or ENSELUG00000027431 or fabp4b or rbp5 or fabp3 or ENSELUG00000032130

1307. HMR 0299 (HMR_0299)
   9-eicosenoic acid [cytosol] + ATP [cytosol] + H2O [cytosol] => 9-eicosenoic acid [extracellular] + ADP [cytosol] + H+ [cytosol] + Pi [cytosol]
   Genes: LOC105021086 or abca1b

1308. HMR 0244 (HMR_0244)
   9-heptadecylenic acid [extracellular] => 9-heptadecylenic acid [cytosol]
   Genes: ENSELUG00000000357 or cd36 or fabp4a or LOC105019354 or slc27a4 or LOC105012571 or LOC105031603 or ENSELUG00000015200 or fabp1a or LOC105024022 or slc27a6 or fabp10a or fabp7b or slc27a1a or ENSELUG00000027431 or fabp4b or rbp5 or fabp3 or ENSELUG00000032130

1309. HMR 0247 (HMR_0247)
   9-heptadecylenic acid [cytosol] + ATP [cytosol] + H2O [cytosol] => 9-heptadecylenic acid [extracellular] + ADP [cytosol] + H+ [cytosol] + Pi [cytosol]
   Genes: LOC105021086 or abca1b

1310. HMR_0412
   adrenic acid [extracellular] => adrenic acid [cytosol]
   Genes: ENSELUG00000000357 or cd36 or fabp4a or LOC105019354 or slc27a4 or LOC105012571 or LOC105031603 or ENSELUG00000015200 or fabp1a or LOC105024022 or slc27a6 or fabp10a or fabp7b or slc27a1a or ENSELUG00000027431 or fabp4b or rbp5 or fabp3 or ENSELUG00000032130

1311. HMR 0415 (HMR_0415)
   adrenic acid [cytosol] + ATP [cytosol] + H2O [cytosol] => ADP [cytosol] + adrenic acid [extracellular] + H+ [cytosol] + Pi [cytosol]
   Genes: LOC105021086 or abca1b

1312. HMR_8944, EC 6.2.1.-
   adrenic acid [extracellular] + Na+ [extracellular] => adrenic acid [cytosol] + Na+ [cytosol]
   Genes: slc27a4 or LOC105031603 or LOC105024022 or slc27a6 or slc27a1a

1313. HMR_0312
   behenic acid [extracellular] => behenic acid [cytosol]
   Genes: ENSELUG00000000357 or cd36 or fabp4a or LOC105019354 or slc27a4 or LOC105012571 or LOC105031603 or ENSELUG00000015200 or fabp1a or LOC105024022 or slc27a6 or fabp10a or fabp7b or slc27a1a or ENSELUG00000027431 or fabp4b or rbp5 or fabp3 or ENSELUG00000032130

1314. HMR 0317 (HMR_0317)
   ATP [cytosol] + behenic acid [cytosol] + H2O [cytosol] => ADP [cytosol] + behenic acid [extracellular] + H+ [cytosol] + Pi [cytosol]
   Genes: LOC105021086 or abca1b

1315. HMR_0340
   cerotic acid [extracellular] => cerotic acid [cytosol]
   Genes: ENSELUG00000000357 or cd36 or fabp4a or LOC105019354 or slc27a4 or LOC105012571 or LOC105031603 or ENSELUG00000015200 or fabp1a or LOC105024022 or slc27a6 or fabp10a or fabp7b or slc27a1a or ENSELUG00000027431 or fabp4b or rbp5 or fabp3 or ENSELUG00000032130

1316. HMR 0343 (HMR_0343)
   ATP [cytosol] + cerotic acid [cytosol] + H2O [cytosol] => ADP [cytosol] + cerotic acid [extracellular] + H+ [cytosol] + Pi [cytosol]
   Genes: LOC105021086 or abca1b

1317. HMR 0322 (HMR_0322)
   cis-cetoleic acid [extracellular] => cis-cetoleic acid [cytosol]
   Genes: ENSELUG00000000357 or cd36 or fabp4a or LOC105019354 or slc27a4 or LOC105012571 or LOC105031603 or ENSELUG00000015200 or fabp1a or LOC105024022 or slc27a6 or fabp10a or fabp7b or slc27a1a or ENSELUG00000027431 or fabp4b or rbp5 or fabp3 or ENSELUG00000032130

1318. HMR 0325 (HMR_0325)
   ATP [cytosol] + cis-cetoleic acid [cytosol] + H2O [cytosol] => ADP [cytosol] + cis-cetoleic acid [extracellular] + H+ [cytosol] + Pi [cytosol]
   Genes: LOC105021086 or abca1b

1319. HMR_0318
   cis-erucic acid [extracellular] => cis-erucic acid [cytosol]
   Genes: ENSELUG00000000357 or cd36 or fabp4a or LOC105019354 or slc27a4 or LOC105012571 or LOC105031603 or ENSELUG00000015200 or fabp1a or LOC105024022 or slc27a6 or fabp10a or fabp7b or slc27a1a or ENSELUG00000027431 or fabp4b or rbp5 or fabp3 or ENSELUG00000032130

1320. HMR 0321 (HMR_0321)
   ATP [cytosol] + cis-erucic acid [cytosol] + H2O [cytosol] => ADP [cytosol] + cis-erucic acid [extracellular] + H+ [cytosol] + Pi [cytosol]
   Genes: LOC105021086 or abca1b

1321. HMR 0292 (HMR_0292)
   cis-gondoic acid [extracellular] => cis-gondoic acid [cytosol]
   Genes: ENSELUG00000000357 or cd36 or fabp4a or LOC105019354 or slc27a4 or LOC105012571 or LOC105031603 or ENSELUG00000015200 or fabp1a or LOC105024022 or slc27a6 or fabp10a or fabp7b or slc27a1a or ENSELUG00000027431 or fabp4b or rbp5 or fabp3 or ENSELUG00000032130

1322. HMR_0295
   ATP [cytosol] + cis-gondoic acid [cytosol] + H2O [cytosol] => ADP [cytosol] + cis-gondoic acid [extracellular] + H+ [cytosol] + Pi [cytosol]
   Genes: LOC105021086 or abca1b

1323. Transport of 11-Cis-Eicosenoate, Active (CE2510ABCt)
   ATP [cytosol] + cis-gondoic acid [extracellular] + H2O [cytosol] => ADP [cytosol] + cis-gondoic acid [cytosol] + H+ [cytosol] + Pi [cytosol]
   Genes: slc27a4 or LOC105031603 or LOC105024022 or slc27a6 or slc27a1a
   Evidence: PMID 16868315, 17901542, 17495600

1324. HMR_0258
   cis-vaccenic acid [extracellular] => cis-vaccenic acid [cytosol]
   Genes: ENSELUG00000000357 or cd36 or fabp4a or LOC105019354 or slc27a4 or LOC105012571 or LOC105031603 or ENSELUG00000015200 or fabp1a or LOC105024022 or slc27a6 or fabp10a or fabp7b or slc27a1a or ENSELUG00000027431 or fabp4b or rbp5 or fabp3 or ENSELUG00000032130

1325. HMR 0261 (HMR_0261)
   ATP [cytosol] + cis-vaccenic acid [cytosol] + H2O [cytosol] => ADP [cytosol] + cis-vaccenic acid [extracellular] + H+ [cytosol] + Pi [cytosol]
   Genes: LOC105021086 or abca1b

1326. HMR_0376
   DHA [extracellular] => DHA [cytosol]
   Genes: ENSELUG00000000357 or cd36 or fabp4a or LOC105019354 or slc27a4 or LOC105012571 or LOC105031603 or ENSELUG00000015200 or fabp1a or LOC105024022 or slc27a6 or fabp10a or fabp7b or slc27a1a or ENSELUG00000027431 or fabp4b or rbp5 or fabp3 or ENSELUG00000032130

1327. HMR_0379
   ATP [cytosol] + DHA [cytosol] + H2O [cytosol] => ADP [cytosol] + DHA [extracellular] + H+ [cytosol] + Pi [cytosol]
   Genes: LOC105021086 or abca1b

1328. HMR_8945, EC 6.2.1.-
   DHA [extracellular] + Na+ [extracellular] => DHA [cytosol] + Na+ [cytosol]
   Genes: slc27a4 or LOC105031603 or LOC105024022 or slc27a6 or slc27a1a

1329. HMR_0364
   DPA [extracellular] => DPA [cytosol]
   Genes: ENSELUG00000000357 or cd36 or fabp4a or LOC105019354 or slc27a4 or LOC105012571 or LOC105031603 or ENSELUG00000015200 or fabp1a or LOC105024022 or slc27a6 or fabp10a or fabp7b or slc27a1a or ENSELUG00000027431 or fabp4b or rbp5 or fabp3 or ENSELUG00000032130

1330. HMR 0367 (HMR_0367)
   ATP [cytosol] + DPA [cytosol] + H2O [cytosol] => ADP [cytosol] + DPA [extracellular] + H+ [cytosol] + Pi [cytosol]
   Genes: LOC105021086 or abca1b

1331. HMR_0282
   eicosanoate [extracellular] => eicosanoate [cytosol]
   Genes: ENSELUG00000000357 or cd36 or fabp4a or LOC105019354 or slc27a4 or LOC105012571 or LOC105031603 or ENSELUG00000015200 or fabp1a or LOC105024022 or slc27a6 or fabp10a or fabp7b or slc27a1a or ENSELUG00000027431 or fabp4b or rbp5 or fabp3 or ENSELUG00000032130

1332. HMR 0287 (HMR_0287)
   ATP [cytosol] + eicosanoate [cytosol] + H2O [cytosol] => ADP [cytosol] + eicosanoate [extracellular] + H+ [cytosol] + Pi [cytosol]
   Genes: LOC105021086 or abca1b

1333. HMR_8942, EC 6.2.1.-
   eicosanoate [extracellular] + Na+ [extracellular] => eicosanoate [cytosol] + Na+ [cytosol]
   Genes: slc27a4 or LOC105031603 or LOC105024022 or slc27a6 or slc27a1a

1334. Uptake of Arachidate (ARACHFATPc)
   ATP [cytosol] + CoA [cytosol] + eicosanoate [extracellular] => AMP [cytosol] + eicosanoyl-CoA [cytosol] + PPi [cytosol]
   Evidence: PMID 10518211, 20086080, 12856180

1335. Fatty Acid Intracellular Transport (ARACHCOAtx)
   eicosanoyl-CoA [cytosol] <=> eicosanoyl-CoA [peroxisome]

1336. HMR_0266
   elaidate [extracellular] => elaidate [cytosol]
   Genes: ENSELUG00000000357 or cd36 or fabp4a or LOC105019354 or slc27a4 or LOC105012571 or LOC105031603 or ENSELUG00000015200 or fabp1a or LOC105024022 or slc27a6 or fabp10a or fabp7b or slc27a1a or ENSELUG00000027431 or fabp4b or rbp5 or fabp3 or ENSELUG00000032130
   Evidence: PMID 12856180, 12883891, 11023036, 1554704, 18021224, 4553030, 793184, 8725559, 8781017, 12739169

1337. HMR_0269
   ATP [cytosol] + elaidate [cytosol] + H2O [cytosol] => ADP [cytosol] + elaidate [extracellular] + H+ [cytosol] + Pi [cytosol]
   Genes: LOC105021086 or abca1b
   Evidence: PMID 16858612

1338. HMR_0360
   EPA [extracellular] => EPA [cytosol]
   Genes: ENSELUG00000000357 or cd36 or fabp4a or LOC105019354 or slc27a4 or LOC105012571 or LOC105031603 or ENSELUG00000015200 or fabp1a or LOC105024022 or slc27a6 or fabp10a or fabp7b or slc27a1a or ENSELUG00000027431 or fabp4b or rbp5 or fabp3 or ENSELUG00000032130

1339. HMR 0363 (HMR_0363)
   ATP [cytosol] + EPA [cytosol] + H2O [cytosol] => ADP [cytosol] + EPA [extracellular] + H+ [cytosol] + Pi [cytosol]
   Genes: LOC105021086 or abca1b

1340. HMR_2575
   EPA [cytosol] <=> EPA [peroxisome]

1341. HMR_2564
   EPA [cytosol] <=> EPA [nucleus]

1342. Prostaglandin-Endoperoxide Synthase (HMR_2585), EC 1.14.99.1
   EPA + H+ + NADPH + O2 => (18R)-HEPE + H2O + NADP+  (cytosol)
   Genes: ptgs1 or ENSELUG00000020167 or LOC105028801

1343. Transport (ATP-Dependent) into Extracellular Space (CE7090te), EC 3.6.3.44
   (18R)-HEPE [cytosol] + ATP [cytosol] + H2O [cytosol] => ADP [cytosol] + H+ [cytosol] + Pi [cytosol] + (18R)-HEPE [extracellular]
   Genes: abcc1 or LOC105024743 or abcc4
   Evidence: PMID 18353444, 23945567

1344. HMR 2569 (HMR_2569)
   EPA [cytosol] <=> EPA [endoplasmic reticulum]

1345. HMR 0308 (HMR_0308)
   henicosanoic acid [extracellular] => henicosanoic acid [cytosol]
   Genes: ENSELUG00000000357 or cd36 or fabp4a or LOC105019354 or slc27a4 or LOC105012571 or LOC105031603 or ENSELUG00000015200 or fabp1a or LOC105024022 or slc27a6 or fabp10a or fabp7b or slc27a1a or ENSELUG00000027431 or fabp4b or rbp5 or fabp3 or ENSELUG00000032130

1346. HMR 0311 (HMR_0311)
   ATP [cytosol] + H2O [cytosol] + henicosanoic acid [cytosol] => ADP [cytosol] + H+ [cytosol] + henicosanoic acid [extracellular] + Pi [cytosol]
   Genes: LOC105021086 or abca1b

1347. HMR_0187
   lauric acid [extracellular] => lauric acid [cytosol]
   Genes: ENSELUG00000000357 or cd36 or fabp4a or LOC105019354 or slc27a4 or LOC105012571 or LOC105031603 or ENSELUG00000015200 or fabp1a or LOC105024022 or slc27a6 or fabp10a or fabp7b or slc27a1a or ENSELUG00000027431 or fabp4b or rbp5 or fabp3 or ENSELUG00000032130
   Evidence: PMID 12856180, 12883891, 11023036, 1554704, 18021224, 4553030, 793184, 8725559, 8781017, 12739169

1348. HMR_0190
   ATP [cytosol] + H2O [cytosol] + lauric acid [cytosol] => ADP [cytosol] + H+ [cytosol] + lauric acid [extracellular] + Pi [cytosol]
   Genes: ca12 or ENSELUG00000000861 or LOC105026392 or ca8 or nae1 or ENSELUG00000013099 or ca14 or ap1g1 or ca6 or LOC105021086 or LOC105009753 or LOC105031590 or abca1b or ca7 or ca5a
   Evidence: PMID 16858612

1349. HMR_0330
   lignocerate [extracellular] => lignocerate [cytosol]
   Genes: ENSELUG00000000357 or cd36 or fabp4a or LOC105019354 or slc27a4 or LOC105012571 or LOC105031603 or ENSELUG00000015200 or fabp1a or LOC105024022 or slc27a6 or fabp10a or fabp7b or slc27a1a or ENSELUG00000027431 or fabp4b or rbp5 or fabp3 or ENSELUG00000032130
   Evidence: PMID 12856180, 12883891, 11023036, 1554704, 18021224, 4553030, 793184, 8725559, 8781017, 12739169

1350. HMR_0335
   ATP [cytosol] + H2O [cytosol] + lignocerate [cytosol] => ADP [cytosol] + H+ [cytosol] + lignocerate [extracellular] + Pi [cytosol]
   Genes: LOC105021086 or abca1b
   Evidence: PMID 16858612

1351. HMR_8946, EC 6.2.1.-
   lignocerate [extracellular] + Na+ [extracellular] => lignocerate [cytosol] + Na+ [cytosol]
   Genes: slc27a4 or LOC105031603 or LOC105024022 or slc27a6 or slc27a1a

1352. Lignocerate Transport by FATP (LGNCFATPtc)
   ATP [cytosol] + CoA [cytosol] + lignocerate [extracellular] => AMP [cytosol] + PPi [cytosol] + tetracosanoyl-CoA [cytosol]
   Genes: LOC105031603 or slc27a1a

1353. HMR_3019
   tetracosanoyl-CoA [cytosol] <=> tetracosanoyl-CoA [peroxisome]
   Genes: abcd1

1354. Transport of Lignocericyl Coenzyme A from Cytosol to Peroxisome. (LGNCCOAtcx)
   ATP [cytosol] + H2O [cytosol] + tetracosanoyl-CoA [cytosol] => ADP [cytosol] + H+ [cytosol] + Pi [cytosol] + tetracosanoyl-CoA [peroxisome]
   Genes: LOC105028204 and abcd1
   Evidence: PMID 17039367, 11248239, 18854420

1355. HMR_0396
   linoleate [extracellular] => linoleate [cytosol]
   Genes: ENSELUG00000000357 or cd36 or fabp4a or LOC105019354 or slc27a4 or LOC105012571 or LOC105031603 or ENSELUG00000015200 or fabp1a or LOC105024022 or slc27a6 or fabp10a or fabp7b or slc27a1a or ENSELUG00000027431 or fabp4b or rbp5 or fabp3 or ENSELUG00000032130
   Evidence: PMID 12883891, 12856180, 11023036, 1554704, 18021224, 4553030, 793184, 8725559, 8781017, 12739169

1356. HMR_0399
   ATP [cytosol] + H2O [cytosol] + linoleate [cytosol] => ADP [cytosol] + H+ [cytosol] + linoleate [extracellular] + Pi [cytosol]
   Genes: LOC105021086 or abca1b
   Evidence: PMID 16858612

1357. Uptake of Linoleic Acid (LINOFATPtc)
   ATP [cytosol] + CoA [cytosol] + linoleate [extracellular] => AMP [cytosol] + linoleoyl-CoA [cytosol] + PPi [cytosol]
   Genes: slc27a4
   Evidence: PMID 10518211, 20086080, 12856180

1358. HMR_3013
   ATP [cytosol] + H2O [cytosol] + linoleoyl-CoA [cytosol] => ADP [cytosol] + H+ [cytosol] + linoleoyl-CoA [peroxisome] + Pi [cytosol]
   Genes: plxnb3 or LOC105017377 or srpk3 or l1cama or idh3g or ssr4 or slc6a8 or LOC105026019 or abcd1 or LOC105013516 or LOC105022367 or bcap31
   Evidence: PMID 18619829

1359. Transport Reaction (r1318), EC 2.3.1.15
   linoleoyl-CoA [cytosol] <=> linoleoyl-CoA [endoplasmic reticulum]
   Evidence: PMID 17466261

1360. HMR_0236
   margaric acid [extracellular] => margaric acid [cytosol]
   Genes: ENSELUG00000000357 or cd36 or fabp4a or LOC105019354 or slc27a4 or LOC105012571 or LOC105031603 or ENSELUG00000015200 or fabp1a or LOC105024022 or slc27a6 or fabp10a or fabp7b or slc27a1a or ENSELUG00000027431 or fabp4b or rbp5 or fabp3 or ENSELUG00000032130

1361. HMR 0239 (HMR_0239)
   ATP [cytosol] + H2O [cytosol] + margaric acid [cytosol] => ADP [cytosol] + H+ [cytosol] + margaric acid [extracellular] + Pi [cytosol]
   Genes: LOC105021086 or abca1b

1362. HMR 0304 (HMR_0304)
   mead acid [extracellular] => mead acid [cytosol]
   Genes: ENSELUG00000000357 or cd36 or fabp4a or LOC105019354 or slc27a4 or LOC105012571 or LOC105031603 or ENSELUG00000015200 or fabp1a or LOC105024022 or slc27a6 or fabp10a or fabp7b or slc27a1a or ENSELUG00000027431 or fabp4b or rbp5 or fabp3 or ENSELUG00000032130

1363. HMR 0307 (HMR_0307)
   ATP [cytosol] + H2O [cytosol] + mead acid [cytosol] => ADP [cytosol] + H+ [cytosol] + mead acid [extracellular] + Pi [cytosol]
   Genes: LOC105021086 or abca1b

1364. HMR_0195
   myristic acid [extracellular] => myristic acid [cytosol]
   Genes: ENSELUG00000000357 or cd36 or fabp4a or LOC105019354 or slc27a4 or LOC105012571 or LOC105031603 or ENSELUG00000015200 or fabp1a or LOC105024022 or slc27a6 or fabp10a or fabp7b or slc27a1a or ENSELUG00000027431 or fabp4b or rbp5 or fabp3 or ENSELUG00000032130
   Evidence: PMID 12856180, 12883891, 11023036, 1554704, 18021224, 4553030, 793184, 8725559, 8781017, 12739169

1365. HMR_0198
   ATP [cytosol] + H2O [cytosol] + myristic acid [cytosol] => ADP [cytosol] + H+ [cytosol] + myristic acid [extracellular] + Pi [cytosol]
   Genes: LOC105021086 or abca1b
   Evidence: PMID 16858612

1366. Uptake of Hexadecanoate (TTDCAFATPc)
   ATP [cytosol] + CoA [cytosol] + myristic acid [extracellular] => AMP [cytosol] + myristoyl-CoA [cytosol] + PPi [cytosol]
   Evidence: PMID 10518211, 20086080, 12856180

1367. HMR 0017 (HMR_0017)
   SMCFA-blood-pool => 0.125 butyrate + 0.125 decanoic acid + 0.125 heptylic acid + 0.125 hexanoic acid + 0.125 nonanoic acid + 0.125 octanoic acid + 0.125 undecylic acid + 0.125 valeric acid  (extracellular)

1368. HMR_0179
   decanoic acid [extracellular] <=> decanoic acid [cytosol]
   Genes: ENSELUG00000000357 or cd36 or fabp4a or LOC105019354 or slc27a4 or LOC105012571 or LOC105031603 or ENSELUG00000015200 or fabp1a or LOC105024022 or slc27a6 or fabp10a or fabp7b or slc27a1a or ENSELUG00000027431 or fabp4b or rbp5 or fabp3 or ENSELUG00000032130
   Evidence: PMID 12856180, 12883891, 11023036, 1554704, 18021224, 4553030, 793184, 8725559, 8781017, 12739169

1369. ATP-Binding Cassette (ABC) Tcdb:3.A.1.211.1 (r1527), EC 1.3.1.27
   ATP [cytosol] + decanoic acid [cytosol] + H2O [cytosol] => ADP [cytosol] + decanoic acid [extracellular] + H+ [cytosol] + Pi [cytosol]
   Genes: LOC105021086 or abca1b
   Evidence: PMID 16858612

1370. HMR 0170 (HMR_0170)
   heptylic acid [extracellular] <=> heptylic acid [cytosol]
   Genes: ENSELUG00000000357 or cd36 or fabp4a or LOC105019354 or slc27a4 or LOC105012571 or LOC105031603 or ENSELUG00000015200 or fabp1a or LOC105024022 or slc27a6 or fabp10a or fabp7b or slc27a1a or ENSELUG00000027431 or fabp4b or rbp5 or fabp3 or ENSELUG00000032130

1371. HMR 0167 (HMR_0167)
   hexanoic acid [extracellular] <=> hexanoic acid [cytosol]
   Genes: ENSELUG00000000357 or cd36 or fabp4a or LOC105019354 or slc27a4 or LOC105012571 or LOC105031603 or ENSELUG00000015200 or fabp1a or LOC105024022 or slc27a6 or fabp10a or fabp7b or slc27a1a or ENSELUG00000027431 or fabp4b or rbp5 or fabp3 or ENSELUG00000032130

1372. HMR 0176 (HMR_0176)
   nonanoic acid [extracellular] <=> nonanoic acid [cytosol]
   Genes: ENSELUG00000000357 or cd36 or fabp4a or LOC105019354 or slc27a4 or LOC105012571 or LOC105031603 or ENSELUG00000015200 or fabp1a or LOC105024022 or slc27a6 or fabp10a or fabp7b or slc27a1a or ENSELUG00000027431 or fabp4b or rbp5 or fabp3 or ENSELUG00000032130

1373. HMR_0173
   octanoic acid [extracellular] <=> octanoic acid [cytosol]
   Genes: ENSELUG00000000357 or cd36 or fabp4a or LOC105019354 or slc27a4 or LOC105012571 or LOC105031603 or ENSELUG00000015200 or fabp1a or LOC105024022 or slc27a6 or fabp10a or fabp7b or slc27a1a or ENSELUG00000027431 or fabp4b or rbp5 or fabp3 or ENSELUG00000032130

1374. HMR 0183 (HMR_0183)
   undecylic acid [extracellular] <=> undecylic acid [cytosol]
   Genes: ENSELUG00000000357 or cd36 or fabp4a or LOC105019354 or slc27a4 or LOC105012571 or LOC105031603 or ENSELUG00000015200 or fabp1a or LOC105024022 or slc27a6 or fabp10a or fabp7b or slc27a1a or ENSELUG00000027431 or fabp4b or rbp5 or fabp3 or ENSELUG00000032130

1375. HMR 0164 (HMR_0164)
   valeric acid [extracellular] <=> valeric acid [cytosol]
   Genes: ENSELUG00000000357 or cd36 or fabp4a or LOC105019354 or slc27a4 or LOC105012571 or LOC105031603 or ENSELUG00000015200 or fabp1a or LOC105024022 or slc27a6 or fabp10a or fabp7b or slc27a1a or ENSELUG00000027431 or fabp4b or rbp5 or fabp3 or ENSELUG00000032130

1376. HMR_0440
   phytanic acid [extracellular] => phytanic acid [cytosol]

1377. HMR 3478 (HMR_3478)
   phytanic acid [cytosol] => phytanic acid [peroxisome]

1378. HMR_0470
   ATP [cytosol] + bile-PC pool [cytosol] + H2O [cytosol] => ADP [cytosol] + bile-PC pool [extracellular] + H+ [cytosol] + Pi [cytosol]
   Genes: ENSELUG00000010398
   Evidence: PMID 12663868, 16622704, 17404808

1379. HMR 0770 (HMR_0770)
   glucosylceramide pool [cytosol] <=> glucosylceramide pool [extracellular]
   Genes: LOC105027055

1380. Endocytosis of Glucosylceramide (GLUSIDEtg)
   ATP [Golgi apparatus] + glucosylceramide pool [extracellular] + H2O [Golgi apparatus] => ADP [Golgi apparatus] + glucosylceramide pool [Golgi apparatus] + H+ [Golgi apparatus] + Pi [Golgi apparatus]

1381. HMR_8146
   glucosylceramide pool [cytosol] <=> glucosylceramide pool [Golgi apparatus]
   Genes: LOC105015127 or cert1

1382. Vesicle Transport of Glucosylceramide from Golgi to Extracellular (GLUSIDEte)
   glucosylceramide pool [Golgi apparatus] => glucosylceramide pool [extracellular]

1383. Endocytosis of Glucosylceramide (GLUSIDEtl)
   ATP [lysosome] + glucosylceramide pool [extracellular] + H2O [lysosome] => ADP [lysosome] + glucosylceramide pool [lysosome] + H+ [lysosome] + Pi [lysosome]

1384. HMR 0769 (HMR_0769)
   glucosylceramide pool [cytosol] <=> glucosylceramide pool [lysosome]

1385. HMR_0782
   sphingosine-1-phosphate [cytosol] <=> sphingosine-1-phosphate [extracellular]

1386. HMR_1082
   leukotriene C4 [cytosol] => leukotriene C4 [extracellular]
   Genes: abcc1
   Evidence: PMID 2753893, 10064732

1387. HMR_1086
   leukotriene E4 [cytosol] <=> leukotriene E4 [extracellular]
   Genes: si:dkey-119m7.4 or si:dkey-166k12.1 or oatx or slc22a15 or slc22a4
   Evidence: PMID 12883891, 12856180, 11023036, 1554704, 18021224, 4553030, 793184, 8725559, 8781017, 12739169

1388. HMR_3858
   D-lactate [extracellular] + H+ [extracellular] => D-lactate [cytosol] + H+ [cytosol]
   Genes: LOC105020234 or slc16a5a or slc16a3a or slc16a5b or slc16a4 or slc16a3b or LOC105005610 or LOC105028950 or slc16a1a

1389. HMR_8513
   D-lactate [cytosol] + H+ [cytosol] <=> D-lactate [mitochondria] + H+ [mitochondria]
   Genes: LOC105028950 or slc16a1a

1390. HMR_3959
   O2- [cytosol] <=> O2- [extracellular]

1391. HMR_3964
   ATP + H2O => ADP + H+ + Pi  (cytosol)

1392. HMR_4062
   pyridoxal [cytosol] <=> pyridoxal [extracellular]
   Evidence: PMID 14977409, 4469603

1393. HMR_4063
   pyridoxal-phosphate [cytosol] <=> pyridoxal-phosphate [extracellular]
   Evidence: PMID 14977409

1394. HMR_4249
   xanthurenate [cytosol] <=> xanthurenate [extracellular]
   Evidence: PMID 18124509, 6027578

1395. HMR_4432
   methylimidazoleacetic acid [cytosol] <=> methylimidazoleacetic acid [extracellular]

1396. HMR_4847
   adenine [cytosol] <=> adenine [extracellular]
   Genes: LOC105020692 or slc29a2
   Evidence: PMID 12838422, 168203, 3728675, 8438778, 12006583, 14747464, 16595656, 17187757, 17279066, 6778226, 7479738, 7419607, 1260500

1397. HMR_4873
   NH3 [cytosol] <=> NH3 [extracellular]
   Genes: rhag
   Evidence: PMID 3888072

1398. HMR_4882
   uracil [cytosol] <=> uracil [extracellular]
   Genes: LOC105020692 or slc29a2
   Evidence: PMID 12838422, 168203, 3728675, 8438778, 12006583, 14747464, 16595656, 17187757, 17279066, 6778226, 7479738, 7419607, 1260500

1399. HMR_4885
   H2O [cytosol] <=> H2O [extracellular]
   Genes: ENSELUG00000002244 or LOC105018352 or aqp8b or ENSELUG00000006113 or aqp10b or aqp10a or aqp9b or LOC105031174 or ENSELUG00000018339 or slc5a1 or aqp8a.1 or LOC105019888 or LOC105019895
   Evidence: PMID 3888072, 4684694

1400. HMR_4896
   O2 [cytosol] <=> O2 [extracellular]

1401. HMR_4910
   3 Na+ [extracellular] + Pi [extracellular] => 3 Na+ [cytosol] + Pi [cytosol]
   Genes: ENSELUG00000003849 or LOC105007222 or slc34a2b or slc34a2a or slc17a5 or LOC105025825 or si:ch1073-513e17.1 or slc34a1b
   Evidence: PMID 12750889, 12759754, 12806205, 12811560

1402. HMR_4911
   3 Na+ [extracellular] + 2 Pi [extracellular] => 3 Na+ [cytosol] + 2 Pi [cytosol]
   Genes: slc20a1a or slc20a1b or slc20a2

1403. HMR_4912
   2 Na+ [extracellular] + Pi [extracellular] => 2 Na+ [cytosol] + Pi [cytosol]
   Genes: slc20a1a or slc20a1b or slc20a2

1404. HMR_4919
   CO2 [cytosol] <=> CO2 [extracellular]
   Evidence: PMID 3888072, 911815

1405. HMR_4938
   3 Na+ [extracellular] + succinate [extracellular] => 3 Na+ [cytosol] + succinate [cytosol]
   Genes: slc13a3
   Evidence: PMID 12739168, 12915942

1406. HMR_4939
   2 Na+ [extracellular] + succinate [extracellular] => 2 Na+ [cytosol] + succinate [cytosol]
   Genes: slc13a2

1407. HMR_4947
   UTP [cytosol] <=> UTP [extracellular]
   Evidence: PMID 179827, 9305892

1408. HMR_4948
   acetaldehyde [cytosol] <=> acetaldehyde [extracellular]

1409. HMR_4949
   urea [cytosol] <=> urea [extracellular]
   Genes: LOC105027275 or aqp10b or slc14a2 or aqp10a
   Evidence: PMID 10505683, 10747366, 11546670, 12571750, 12856182, 8514890, 9124577

1410. HMR_8861
   H2O [cytosol] + urea [cytosol] <=> H2O [extracellular] + urea [extracellular]
   Genes: LOC105027275 or slc14a2

1411. HMR_4969
   nicotinamide [cytosol] <=> nicotinamide [extracellular]
   Evidence: PMID 17928533

1412. HMR_4980
   thymine [cytosol] <=> thymine [extracellular]
   Genes: LOC105020692 or slc29a2
   Evidence: PMID 12838422, 168203, 3728675, 8438778, 12006583, 14747464, 16595656, 17187757, 17279066, 6778226, 7479738, 7419607, 1260500

1413. HMR_4985
   guanine [cytosol] <=> guanine [extracellular]
   Genes: LOC105020692 or slc29a2
   Evidence: PMID 12838422, 168203, 3728675, 8438778, 12006583, 14747464, 16595656, 17187757, 17279066, 6778226, 7479738, 7419607, 1260500

1414. HMR_4990
   H2S [cytosol] <=> H2S [extracellular]

1415. HMR_4993
   pyridoxine [cytosol] <=> pyridoxine [extracellular]
   Evidence: PMID 14977409

1416. HMR_4994
   spermidine [cytosol] <=> spermidine [extracellular]
   Genes: si:dkey-119m7.4 or si:dkey-166k12.1 or oatx or slc22a4
   Evidence: PMID 1526979

1417. HMR_4996
   glucosamine [extracellular] => glucosamine [cytosol]
   Genes: LOC105020675 or slc2a2 or LOC105013819 or slc2a1b or ENSELUG00000027809
   Evidence: PMID 12750891

1418. HMR_4999
   histamine [cytosol] <=> histamine [extracellular]
   Genes: si:dkey-119m7.4 or si:dkey-166k12.1 or oatx or slc22a4 or LOC105017706
   Evidence: PMID 12883891

1419. S-Adenosyl-L-Methionine:Histamine N-Tele-Methyltransferase, Extracellular (SAMHISTAe)
   histamine + SAM => H+ + SAH + N-methylhistamine  (extracellular)
   Genes: LOC105009038
   Evidence: PMID 12358773

1420. Facilitated Diffusion Through Uniport Oct1 into Extracellular Space (MHISTAte), EC 3.6.3.44
   N-methylhistamine [cytosol] <=> N-methylhistamine [extracellular]
   Genes: si:dkey-119m7.4 or si:dkey-166k12.1 or oatx or slc22a4
   Evidence: PMID 12883891, 16648665

1421. HMR_5000
   ethanol [cytosol] <=> ethanol [extracellular]

1422. HMR_5002
   ribitol [cytosol] <=> ribitol [extracellular]
   Evidence: PMID 15234337

1423. HMR_5005
   bilirubin [extracellular] + Na+ [extracellular] => bilirubin [cytosol] + Na+ [cytosol]
   Genes: cp
   Evidence: PMID 11023036, 1554704, 18021224, 4553030, 8725559

1424. HMR_4765
   bilirubin [cytosol] <=> bilirubin [endoplasmic reticulum]
   Evidence: PMID 12883891, 12856180, 11023036, 1554704, 18021224, 4553030, 793184, 8725559, 8781017, 12739169

1425. HMR_5004
   bilirubin [cytosol] + Na+ [cytosol] <=> bilirubin [endoplasmic reticulum] + Na+ [endoplasmic reticulum]
   Genes: cp
   Evidence: PMID 11023036, 1554704, 18021224, 4553030, 8725559

1426. HMR_5009
   NO [cytosol] <=> NO [extracellular]

1427. HMR_5010
   pyridoxamine [cytosol] <=> pyridoxamine [extracellular]
   Evidence: PMID 14977409

1428. HMR_5011
   methylglyoxal [cytosol] <=> methylglyoxal [extracellular]

1429. HMR_5020
   D-3-amino-isobutanoate [cytosol] => D-3-amino-isobutanoate [extracellular]

1430. HMR_5023
   NH4+ [cytosol] <=> NH4+ [extracellular]
   Genes: rhag

1431. HMR_5198
   albumin [cytosol] <=> albumin [extracellular]
   Evidence: PMID 15843442, 2396980, 3578517, 9160046

1432. HMR_5197
   albumin [extracellular] => albumin [lysosome]
   Evidence: PMID 15843442, 2396980, 3578517, 9160046

1433. HMR_5200
   antichymotrypsin [cytosol] <=> antichymotrypsin [extracellular]

1434. HMR_5199
   antichymotrypsin [extracellular] => antichymotrypsin [lysosome]

1435. HMR_5202
   antitrypsin [cytosol] <=> antitrypsin [extracellular]
   Evidence: PMID 12023832, 15843442, 2396980, 3578517, 7544533, 9160046

1436. HMR_5201
   antitrypsin [extracellular] => antitrypsin [lysosome]
   Evidence: PMID 12023832, 15843442, 2396980, 3578517, 7544533, 9160046

1437. HMR_5206
   apoA1 [cytosol] <=> apoA1 [extracellular]
   Evidence: PMID 15976321, 16680030

1438. HMR_5204
   apoA1 [extracellular] => apoA1 [lysosome]
   Evidence: PMID 12006608

1439. HMR_5213
   fibrinogen [cytosol] <=> fibrinogen [extracellular]
   Evidence: PMID 10766195, 11460506, 18676163, 2695254

1440. HMR_5212
   fibrinogen [extracellular] => fibrinogen [lysosome]
   Evidence: PMID 10766195, 11460506, 18676163, 2695254

1441. HMR_5215
   haptoglobin [cytosol] <=> haptoglobin [extracellular]

1442. HMR_5214
   haptoglobin [extracellular] => haptoglobin [lysosome]

1443. HMR_5216
   plasminogen [cytosol] <=> plasminogen [extracellular]

1444. HMR_5217
   plasminogen [extracellular] => plasminogen [lysosome]

1445. HMR_5219
   prothrombin [cytosol] <=> prothrombin [extracellular]

1446. HMR_5218
   prothrombin [extracellular] => prothrombin [lysosome]

1447. HMR_5221
   [apotransferin] [cytosol] <=> [apotransferin] [extracellular]

1448. HMR_5220
   [apotransferin] [extracellular] => [apotransferin] [lysosome]

1449. HMR_5231
   LPL [cytosol] <=> LPL [extracellular]

1450. HMR_5232
   HDL remnant [extracellular] => HDL remnant [lysosome]